Protoporphyrin-IX biosynthesis in Zosterops lateralis melanops

Class: Porphyrin-containing compound metabolism. Proteins placed by automatic annotation (unreviewed entries).

Sub-pathway: 5-aminolevulinate from glycine
Step 1 of 1: 5-aminolevulinate synthase (EC 2.3.1.37). Genes: ENSZLMG00000003183.1 (A0A8D2NY98)
  succinyl-CoA + glycine + H(+) = 5-aminolevulinate + CO2 + CoA [RHEA:12921]

Sub-pathway: coproporphyrinogen-III from 5-aminolevulinate
Step 1 of 4: porphobilinogen synthase (EC 4.2.1.24). Genes: ENSZLMG00000013672.1 (A0A8D2PV17)
  2 5-aminolevulinate = porphobilinogen + 2 H2O + H(+) [RHEA:24064]
Step 2 of 4: hydroxymethylbilane synthase (EC 2.5.1.61). Genes: ENSZLMG00000010098.1 (A0A8D2PJ66)
  4 porphobilinogen + H2O = hydroxymethylbilane + 4 NH4(+) [RHEA:13185]
Step 3 of 4: uroporphyrinogen-III synthase (EC 4.2.1.75). Genes: ENSZLMG00000013362.1 (A0A8D2QV96)
  hydroxymethylbilane = uroporphyrinogen III + H2O [RHEA:18965]
Step 4 of 4: uroporphyrinogen decarboxylase (EC 4.1.1.37). Genes: ENSZLMG00000007031.1 (A0A8D2PA15)
  uroporphyrinogen III + 4 H(+) = coproporphyrinogen III + 4 CO2 [RHEA:19865]
  uroporphyrinogen I + 4 H(+) = coproporphyrinogen I + 4 CO2 [RHEA:31239]

Sub-pathway: protoporphyrinogen-IX from coproporphyrinogen-III (O2 route)
Step 1 of 1: coproporphyrinogen oxidase (EC 1.3.3.3). Genes: ENSZLMG00000013340.1 (A0A8D2Q1P1)
  coproporphyrinogen III + O2 + 2 H(+) = protoporphyrinogen IX + 2 CO2 + 2 H2O [RHEA:18257]
